Acetyl-CoA biosynthesis in Streptomyces colonosanans

Class: Metabolic intermediate biosynthesis. Proteins placed by automatic annotation (unreviewed entries).

Sub-pathway: acetyl-CoA from acetate
Step 1 of 2: acetate kinase (EC 2.7.2.1). Genes: ackA (BIV24_05650, A0A1S2PXK9)
  acetate + ATP = acetyl phosphate + ADP [RHEA:11352]
Step 2 of 2: phosphate acetyltransferase (EC 2.3.1.8). Genes: BIV24_05645 (A0A1S2PYI9)
  acetyl-CoA + phosphate = acetyl phosphate + CoA [RHEA:19521]
